# Carbohydrate metabolism > plastidial glycolysis > phosphoglycerate kinase

Organism: Manihot esculenta
Source: MapMan bin assignment (MapMan store resource 540)

Genes assigned to this bin (2):
- LOC110618002 (phosphoglycerate kinase, chloroplastic)
- LOC110630697 (phosphoglycerate kinase, chloroplastic)

Identifier: 3.12.5
Parent bin: Carbohydrate metabolism > plastidial glycolysis
